Organism: Gelidibacter sediminis. Proteins placed by automatic annotation (unreviewed entries).

Sub-pathway: L-homocysteine from O-succinyl-L-homoserine
Step 1 of 1. Genes: metZ (BXY82_1288, A0A4R7Q877)
  O-succinyl-L-homoserine + hydrogen sulfide = L-homocysteine + succinate [RHEA:27826]

Sub-pathway: L-homoserine from L-aspartate
Step 1 of 3: aspartate kinase (EC 2.7.2.4). Genes: BXY82_0707 (A0A4R7Q6R7), BXY82_0773 (A0A4R7Q8P2)
  L-aspartate + ATP = 4-phospho-L-aspartate + ADP [RHEA:23776]
Step 1 of 3: aspartate kinase (EC 2.7.2.4); homoserine dehydrogenase (EC 1.1.1.3). Genes: BXY82_2239 (A0A4R7PYU9), BXY82_1287 (A0A4V3F9D7)
  L-aspartate + ATP = 4-phospho-L-aspartate + ADP [RHEA:23776]
  L-homoserine + NAD(+) = L-aspartate 4-semialdehyde + NADH + H(+) [RHEA:15757]
  L-homoserine + NADP(+) = L-aspartate 4-semialdehyde + NADPH + H(+) [RHEA:15761]
Step 2 of 3: aspartate-semialdehyde dehydrogenase (EC 1.2.1.11). Genes: asd (BXY82_0825, A0A4R7Q705)
  L-aspartate 4-semialdehyde + phosphate + NADP(+) = 4-phospho-L-aspartate + NADPH + H(+) [RHEA:24284]

Sub-pathway: L-methionine from L-homocysteine (MetH route)
Step 1 of 1: methionine synthase (EC 2.1.1.13). Genes: BXY82_1301 (A0A4R7QAS5)
  (6S)-5-methyl-5,6,7,8-tetrahydrofolate + L-homocysteine = (6S)-5,6,7,8-tetrahydrofolate + L-methionine [RHEA:11172]

Pathway: L-methionine biosynthesis via de novo pathway (amino-acid biosynthesis) in Gelidibacter sediminis.
